MapMan bin: Cell cycle organisation > cell cycle control > cyclin-dependent regulation > cyclin-dependent protein kinase complex > catalytic component CDKD
Species: Triticum aestivum
Database: MapMan bin assignment (PLAZA 5.0)
Identifier: 13.1.1.2.4
Parent bin: Cell cycle organisation > cell cycle control > cyclin-dependent regulation > cyclin-dependent protein kinase complex

Genes assigned to this bin (3):
- LOC123054497 (cyclin-dependent kinase D-1)
- LOC123131446 (cyclin-dependent kinase D-1)
- LOC123181894 (cyclin-dependent kinase D-1)
